1,4-dihydroxy-2-naphthoate biosynthesis in Parvibacter caecicola

Class: Quinol/quinone metabolism. Proteins placed by automatic annotation (unreviewed entries).

Sub-pathway: 1,4-dihydroxy-2-naphthoate from chorismate
Step 2 of 7: 2-succinyl-5-enolpyruvyl-6-hydroxy-3-cyclohexene-1-carboxylic-acid synthase (EC 2.2.1.9). Genes: menD (E5982_07950, A0A4T9TD24)
  isochorismate + 2-oxoglutarate + H(+) = 5-enolpyruvoyl-6-hydroxy-2-succinyl-cyclohex-3-ene-1-carboxylate + CO2 [RHEA:25593]
Step 6 of 7: 1,4-dihydroxy-2-naphthoyl-CoA synthase (EC 4.1.3.36). Genes: menB (E5982_07975, A0A4T9TH00)
  2-succinylbenzoyl-CoA + H(+) = 1,4-dihydroxy-2-naphthoyl-CoA + H2O [RHEA:26562]

Not placed at a step:
Other members. Genes: E5982_07980 (A0A4T9TA95)
